Tetrahydrofolate interconversion in Strawberry lethal yellows phytoplasma (CPA) str. NZSb11

Class: One-carbon metabolism. Proteins placed by automatic annotation (unreviewed entries).

Member: glycine hydroxymethyltransferase (EC 2.1.2.1). Genes: glyA (SLY_0735, R4RMT5)
  (6R)-5,10-methylene-5,6,7,8-tetrahydrofolate + glycine + H2O = (6S)-5,6,7,8-tetrahydrofolate + L-serine [RHEA:15481]
